2819369.3 (emmamglass/ProbioticsAndWomensHealth): Methane metabolism
Organism: Capnocytophaga bilenii
6 reactions and 8 genes.
The model file names no subsystems; reactions are grouped by the subsystem or pathway that their identifiers have in BiGG, VMH, KEGG or MetaCyc, so a group may be only a fragment of its pathway.
The model names genes by KEGG entries, such as afg:AFULGI_00004370. These are probably homologs, not this organism's own genes.

1. rxn07849, EC 1.2.99.5
   Formylmethanofuran + H2O <=> Methanofuran + Formate  (cytosol)
   Genes: afg:AFULGI_00004370

2. Coenzyme B:coenzyme M:methanophenazine oxidoreductase, EC 1.8.98.1
   CoM-S-S-CoB + Dihydromethanophenazine <=> HTP + Methanophenazine + CoM  (cytosol)
   Genes: mbu:Mbur_2437 or clk:CGC53_04455

3. Fructose-Bisphosphate Aldolase, Putative, EC 4.1.2.13
   Glycerone-phosphate + Glyceraldehyde3-phosphate <=> D-fructose-1,6-bisphosphate  (cytosol)
   Genes: col:AM608_08305 or capn:CBG49_09725

4. Phosphofructokinase, EC 2.7.1.11
   ATP + D-fructose-6-phosphate <=> D-fructose-1,6-bisphosphate + ADP + H+  (cytosol)
   Genes: clk:CGC53_02480

5. Fructose-1,6-Bisphosphatase, Putative / D-Fructose-1,6-Bisphosphate 1-Phosphohydrolase, Putative / Fbpase, Putative, EC 3.1.3.11
   H2O + D-fructose-1,6-bisphosphate <=> Phosphate + D-fructose-6-phosphate  (cytosol)
   Genes: capf:FOC45_10925

6. 5,10-methylenetetrahydromethanopterin:glycine hydroxymethyltransferase, EC 2.1.2.-, 2.1.2.1
   H4MPT + L-Serine <=> 5,10-Methylenetetrahydromethanopterin + H2O + Glycine  (cytosol)
   Genes: clk:CGC53_02525